Pathway: Ascorbate and aldarate metabolism - Kosakonia pseudosacchari
KEGG pathway kpse00053
Organism: Kosakonia pseudosacchari (Prokaryotes > Bacteria > Enterobacteria > Kosakonia)
The steps and any description are KEGG's general ones. This genome's genes are matched to them by orthology.
Class: Metabolism > Carbohydrate metabolism

[UDP-GlcA/GalA biosynthesis, UDP-Glc => UDP-GlcA => UDP-GalA (module M00999, complete in this genome)]
1) UDP-glucose => UDP-glucuronate. UDP-glucose + H2O + 2 NAD+ <=> UDP-glucuronate + 2 NADH + 2 H+ (R00286, EC 1.1.1.22). Catalysed by UDPglucose 6-dehydrogenase: ugd (IP581_14530).
2) UDP-glucuronate <=> UDP-D-galacturonate (R01385, EC 5.1.3.6). Catalysed by UDP-glucuronate 4-epimerase: IP581_14525.

[Further reactions]
- L-Gulonate <=> L-Gulono-1,4-lactone. L-Gulono-1,4-lactone + H2O <=> L-Gulonate (R02933, EC 3.1.1.17). Catalysed by gluconolactonase: IP581_22610.
- Ascorbate => L-Ascorbate 6-phosphate. Protein N(pi)-phospho-L-histidine + Ascorbate <=> Protein histidine + L-Ascorbate 6-phosphate (R07671, EC 2.7.1.194). Catalysed by ascorbate PTS system EIIA or EIIAB component: IP581_15680; ascorbate PTS system EIIB component: IP581_15675; ascorbate PTS system EIIC component: IP581_15670.
- L-Ribulose 5-phosphate <=> D-Xylulose 5-phosphate (R05850, EC 5.1.3.4). Catalysed by L-ribulose-5-phosphate 4-epimerase: araD (IP581_03595).
- D-Glucuronolactone <=> D-Glucarate. D-Glucuronolactone + NAD+ + 2 H2O <=> D-Glucarate + NADH + H+ (R02957, EC 1.2.1.3). Catalysed by aldehyde dehydrogenase (NAD+): IP581_10820.
- D-Glucarate <=> 5-Dehydro-4-deoxy-D-glucarate. D-Glucarate <=> 5-Dehydro-4-deoxy-D-glucarate + H2O (R02752, EC 4.2.1.40). Catalysed by glucarate dehydratase: gudD (IP581_04415).
- 2,5-Dioxopentanoate <=> 2-Oxoglutarate. 2,5-Dioxopentanoate + NADP+ + H2O <=> 2-Oxoglutarate + NADPH + H+ (R00264, EC 1.2.1.3). Catalysed by aldehyde dehydrogenase (NAD+): IP581_10820.
- 5-Dehydro-4-deoxy-D-glucarate <=> 2-Hydroxy-3-oxopropanoate + Pyruvate. 5-Dehydro-4-deoxy-D-glucarate <=> Pyruvate + 2-Hydroxy-3-oxopropanoate (R02754, EC 4.1.2.20). Catalysed by 2-dehydro-3-deoxyglucarate aldolase: garL (IP581_20295).
- 2-Hydroxy-3-oxopropanoate + Pyruvate <=> 2-Dehydro-3-deoxy-D-glucarate (R03277, EC 4.1.2.20). Catalysed by 2-dehydro-3-deoxyglucarate aldolase: garL.
- D-Glucarate <=> 2-Dehydro-3-deoxy-D-glucarate. D-Glucarate <=> 2-Dehydro-3-deoxy-D-glucarate + H2O (R08056, EC 4.2.1.40). Catalysed by glucarate dehydratase: gudD.
- D-Galactarate <=> 5-Dehydro-4-deoxy-D-glucarate. D-Galactarate <=> 5-Dehydro-4-deoxy-D-glucarate + H2O (R05608, EC 4.2.1.42). Catalysed by galactarate dehydratase: garD (IP581_20305); L-talarate/galactarate dehydratase: IP581_11405.

[Modules complete in this genome]
- UDP-GlcA/GalA biosynthesis, UDP-Glc => UDP-GlcA => UDP-GalA (M00999)
